AGORA2 Clostridium aerotolerans DSM 5434: Glycolysis/gluconeogenesis
Organism: Clostridium aerotolerans DSM 5434
31 reactions and 53 genes.

reaction | equation | compartment | EC | gene rule | PMID
6PHBG: 6-phospho-beta-glucosidase | H2O + Salicin 6-phosphate -> 2-(Hydroxymethyl)phenol + D-Glucose 6-phosphate | cytosol | 3.2.1.86 | T546_RS0104240 or T546_RS0101005 or T546_RS0100740 or T546_RS0102545 or T546_RS0100570 or T546_RS0113335 or T546_RS0114690 or T546_RS0116155 or T546_RS0119720 or T546_RS0100410 or T546_RS0115450 or T546_RS0113350 | -
G6PI: alpha-D-Glucose 6-phosphate ketol-isomerase | D-Glucose 6-phosphate <-> beta-D-glucose 6-phosphate | cytosol | 5.3.1.9 | T546_RS0116550 | -
G6PI3: beta-D-Glucose 6-phosphate ketol-isomerase | beta-D-glucose 6-phosphate <-> D-Fructose 6-phosphate | cytosol | 5.3.1.9 | T546_RS0116550 | -
PFK: Phosphofructokinase | ATP + D-Fructose 6-phosphate -> ADP + D-Fructose 1,6-bisphosphate + H+ | cytosol | 2.7.1.11 | T546_RS0117025 or T546_RS0105575 or T546_RS0111765 | -
FBA: Fructose-Bisphosphate Aldolase | D-Fructose 1,6-bisphosphate <-> Dihydroxyacetone phosphate + Glyceraldehyde 3-phosphate | cytosol | 4.1.2.13 | T546_RS0109600 or T546_RS0115020 or T546_RS0112755 | -
TPI: Triose-Phosphate Isomerase | Dihydroxyacetone phosphate <-> Glyceraldehyde 3-phosphate | cytosol | 5.3.1.1 | T546_RS0104580 | -
D_GLY3PRi: glyceraldehyde-3-phosphate dehydrogenase (NADP+) irreversible | Glyceraldehyde 3-phosphate + H2O + NADP+ -> 3-Phospho-D-glycerate + 2 H+ + NADPH | cytosol | - | T546_RS0101225 | -
PGK: Phosphoglycerate Kinase | 3-Phospho-D-glycerate + ATP <-> 3-Phospho-D-glyceroyl phosphate + ADP | cytosol | 2.7.2.3 | T546_RS0104585 | -
ACYP: Acylphosphatase | 3-Phospho-D-glyceroyl phosphate + H2O -> 3-Phospho-D-glycerate + H+ + phosphate | cytosol | 3.6.1.7 | T546_RS0102785 | -
PGM: Phosphoglycerate Mutase | D-Glycerate 2-phosphate <-> 3-Phospho-D-glycerate | cytosol | 5.4.2.1, 5.4.2.11, 5.4.2.12 | T546_RS0104575 | -
GAPD: Glyceraldehyde-3-Phosphate Dehydrogenase | Glyceraldehyde 3-phosphate + NAD+ + phosphate <-> 3-Phospho-D-glyceroyl phosphate + H+ + NADH | cytosol | 1.2.1.12, 1.2.1.59 | T546_RS0102315 or T546_RS0104590 | -
FBP: Fructose-Bisphosphatase | D-Fructose 1,6-bisphosphate + H2O -> D-Fructose 6-phosphate + phosphate | cytosol | 3.1.3.11 | T546_RS0113955 | -
PGI: Glucose-6-Phosphate Isomerase | D-Glucose 6-phosphate <-> D-Fructose 6-phosphate | cytosol | 5.3.1.9 | T546_RS0116550 | -
6PHBG2: Salicin 6 phosphate glucohydrolase | H2O + Salicin 6-phosphate -> 2-(Hydroxymethyl)phenol + beta-D-glucose 6-phosphate | cytosol | 3.2.1.86 | T546_RS0100570 or T546_RS0113335 or T546_RS0104240 or T546_RS0101005 or T546_RS0100740 or T546_RS0102545 or T546_RS0100410 or T546_RS0115450 or T546_RS0113350 or T546_RS0114690 or T546_RS0116155 or T546_RS0119720 | -
AB6PGH: Arbutin 6-phosphate glucohydrolase | Arbutin 6-phosphate + H2O -> D-Glucose 6-phosphate + Hydroquinone | cytosol | 3.2.1.86 | T546_RS0119720 or T546_RS0116155 or T546_RS0114690 or T546_RS0113350 or T546_RS0115450 or T546_RS0100410 or T546_RS0102545 or T546_RS0100740 or T546_RS0101005 or T546_RS0104240 or T546_RS0113335 or T546_RS0100570 | -
AB6PGH2: Arbutin 6-phosphate glucohydrolase | Arbutin 6-phosphate + H2O -> beta-D-glucose 6-phosphate + Hydroquinone | cytosol | 3.2.1.86 | T546_RS0116155 or T546_RS0114690 or T546_RS0119720 or T546_RS0115450 or T546_RS0100410 or T546_RS0113350 or T546_RS0101005 or T546_RS0104240 or T546_RS0102545 or T546_RS0100740 or T546_RS0113335 or T546_RS0100570 | -
ALCD2x: alcohol dehydrogenase (ethanol) | Ethanol + NAD+ <-> Acetaldehyde + H+ + NADH | cytosol | 1.1.1.1, 1.1.1.71 | T546_RS0119265 or T546_RS0103570 or T546_RS0105180 or T546_RS0111635 or T546_RS0113680 or T546_RS0120175 or T546_RS0114785 or T546_RS0107730 or T546_RS0107370 or T546_RS0110835 | -
ALDD2x: Aldehyde Dehydrogenase (Acetaldehyde, NAD) | Acetaldehyde + H2O + NAD+ -> Acetate + 2 H+ + NADH | cytosol | 1.2.1.3, 1.2.1.5 | T546_RS0115440 | -
BGLA1: 6-phospho-beta-glucosidase | 6-Phospho-beta-D-glucosyl-(1,4)-D-glucose + H2O -> D-Glucose 6-phosphate + D-glucose | cytosol | 3.2.1.86 | T546_RS0102545 or T546_RS0100740 or T546_RS0101005 or T546_RS0104240 or T546_RS0113335 or T546_RS0100570 or T546_RS0119720 or T546_RS0116155 or T546_RS0114690 or T546_RS0113350 or T546_RS0115450 or T546_RS0100410 | -
GALM1r: aldose 1-epimerase (glucose), reversible | beta D-glucose <-> D-glucose | cytosol | 5.1.3.3 | T546_RS0109835 | -
HEX1: Hexokinase (D-Glucose:ATP) | ATP + D-glucose -> ADP + D-Glucose 6-phosphate + H+ | cytosol | 2.7.1.1, 2.7.1.2 | T546_RS0116590 or T546_RS0108135 | -
ENO: Enolase | D-Glycerate 2-phosphate <-> H2O + Phosphoenolpyruvate | cytosol | 4.2.1.11 | T546_RS0105205 or T546_RS0106250 | -
PYK: Pyruvate Kinase | ADP + H+ + Phosphoenolpyruvate -> ATP + Pyruvate | cytosol | 2.7.1.40 | T546_RS0118385 | -
LDH_L: L-Lactate Dehydrogenase | L-lactate + NAD+ <-> H+ + NADH + Pyruvate | cytosol | 1.1.1.27 | T546_RS0106775 or T546_RS0111975 or T546_RS0111260 | -
PPDK: Pyruvate,phosphate dikinase. | ATP + phosphate + Pyruvate -> AMP + H+ + Phosphoenolpyruvate + Diphosphate | cytosol | 2.7.9.1 | T546_RS0104110 | -
PPS: phosphoenolpyruvate synthase | ATP + H2O + Pyruvate -> AMP + 2 H+ + Phosphoenolpyruvate + phosphate | cytosol | 2.7.9.2 | T546_RS0110250 | -
FRUK: fructose-1-phosphate kinase | ATP + D-Fructose 1-phosphate -> ADP + D-Fructose 1,6-bisphosphate + H+ | cytosol | 2.7.1.56 | (T546_RS0115005 or T546_RS0106200) and unknown gene | -
GLGC: glucose-1-phosphate adenylyltransferase | ATP + D-Glucose 1-phosphate + H+ -> ADP alpha-D-glucoside(2-) + Diphosphate | cytosol | 2.7.7.27 | unknown gene and (T546_RS0116790 or T546_RS0116795) | -
HEXb: ATPD-glucose 6-phosphotransferase | ATP + beta D-glucose -> ADP + beta-D-glucose 6-phosphate + H+ | cytosol | 2.7.1.1 | T546_RS0116590 or T546_RS0108135 | -
PFK_2: Phosphofructokinase | ATP + D-Tagatose 6-phosphate -> ADP + H+ + D-Tagatose 1,6-biphosphate | cytosol | 2.7.1.11 | (unknown gene and (T546_RS0106200 or T546_RS0115005)) or (T546_RS0117025 or T546_RS0105575 or T546_RS0111765) | -
r0392: D-Glyceraldehyde:NAD+ Oxidoreductase Ec:1.2.1.3 | D-Glyceraldehyde + H2O + NAD+ <-> D-glycerate + 2 H+ + NADH | cytosol | 1.2.1.3 | T546_RS0115440 | -

Genes: T546_RS0104240, T546_RS0101005, T546_RS0100740, T546_RS0102545, T546_RS0100570, T546_RS0113335, T546_RS0114690, T546_RS0116155, T546_RS0119720, T546_RS0100410, T546_RS0115450, T546_RS0113350, T546_RS0102785, T546_RS0119265, T546_RS0103570, T546_RS0105180, T546_RS0111635, T546_RS0113680, T546_RS0120175, T546_RS0114785, T546_RS0107730, T546_RS0107370, T546_RS0110835, T546_RS0115440, T546_RS0101225, T546_RS0105205, T546_RS0106250, T546_RS0109600, T546_RS0115020, T546_RS0112755, T546_RS0113955, T546_RS0115005, T546_RS0106200, T546_RS0116550, T546_RS0109835, T546_RS0102315, T546_RS0104590, T546_RS0116790, T546_RS0116795, T546_RS0116590, T546_RS0108135, T546_RS0106775, T546_RS0111975, T546_RS0111260, T546_RS0117025, T546_RS0105575, T546_RS0111765, T546_RS0104585, T546_RS0104575, T546_RS0104110, T546_RS0110250, T546_RS0118385, T546_RS0104580